L-homocysteine biosynthesis in Sandaracinobacter neustonicus

Class: Amino-acid biosynthesis. Proteins placed by automatic annotation (unreviewed entries).

Sub-pathway: L-homocysteine from S-adenosyl-L-homocysteine
Step 1 of 1: adenosylhomocysteinase (EC 3.13.2.1). Genes: ahcY (FJQ54_07150, A0A501XPW5)
  S-adenosyl-L-homocysteine + H2O = L-homocysteine + adenosine [RHEA:21708]
